Protein lipoylation via endogenous pathway in Arsukibacterium ikkense

Class: Protein modification. Proteins placed by automatic annotation (unreviewed entries).

Sub-pathway: protein N(6)-(lipoyl)lysine from octanoyl-[acyl-carrier-protein]
Step 1 of 2: lipoyl(octanoyl) transferase (EC 2.3.1.181). Genes: lipB (WG68_01110, A0A0M2VCE9)
  octanoyl-[ACP] + L-lysyl-[protein] = N(6)-octanoyl-L-lysyl-[protein] + holo-[ACP] + H(+) [RHEA:17665]
Step 2 of 2: lipoyl synthase (EC 2.8.1.8). Genes: lipA (WG68_01105, A0A0M2VA14)
  [[Fe-S] cluster scaffold protein carrying a second [4Fe-4S](2+) cluster] + N(6)-octanoyl-L-lysyl-[protein] + 2 oxidized [2Fe-2S]-[ferredoxin] + 2 S-adenosyl-L-methionine + 4 H(+) = [[Fe-S] cluster scaffold protein] + N(6)-[(R)-dihydrolipoyl]-L-lysyl-[protein] + 4 Fe(3+) + 2 hydrogen sulfide + 2 5'-deoxyadenosine + 2 L-methionine + 2 reduced [2Fe-2S]-[ferredoxin] [RHEA:16585]
